L-lysine biosynthesis via DAP pathway in Winmispira thermophila DSM 6578

Class: Amino-acid biosynthesis. Proteins placed by automatic annotation (unreviewed entries).

Sub-pathway: (S)-tetrahydrodipicolinate from L-aspartate
Step 1 of 4: aspartate kinase (EC 2.7.2.4). Genes: Spith_0568 (G0G9U8), Spith_0053 (G0GBI1)
  L-aspartate + ATP = 4-phospho-L-aspartate + ADP [RHEA:23776]
Step 2 of 4: aspartate-semialdehyde dehydrogenase (EC 1.2.1.11). Genes: asd (Spith_1966, G0GDU4)
  L-aspartate 4-semialdehyde + phosphate + NADP(+) = 4-phospho-L-aspartate + NADPH + H(+) [RHEA:24284]
Step 3 of 4: 4-hydroxy-tetrahydrodipicolinate synthase (EC 4.3.3.7). Genes: dapA (Spith_1305, G0GFF6)
  L-aspartate 4-semialdehyde + pyruvate = (2S,4S)-4-hydroxy-2,3,4,5-tetrahydrodipicolinate + H2O + H(+) [RHEA:34171]
Step 4 of 4: 4-hydroxy-tetrahydrodipicolinate reductase (EC 1.17.1.8). Genes: dapB (Spith_1304, G0GFF5)
  (S)-2,3,4,5-tetrahydrodipicolinate + NADP(+) + H2O = (2S,4S)-4-hydroxy-2,3,4,5-tetrahydrodipicolinate + NADPH + H(+) [RHEA:35331]
  (S)-2,3,4,5-tetrahydrodipicolinate + NAD(+) + H2O = (2S,4S)-4-hydroxy-2,3,4,5-tetrahydrodipicolinate + NADH + H(+) [RHEA:35323]

Sub-pathway: L-lysine from DL-2,6-diaminopimelate
Step 1 of 1: diaminopimelate decarboxylase (EC 4.1.1.20). Genes: lysA (Spith_0017, G0GBE5)
  meso-2,6-diaminopimelate + H(+) = L-lysine + CO2 [RHEA:15101]

Sub-pathway: LL-2,6-diaminopimelate from (S)-tetrahydrodipicolinate (aminotransferase route)
Step 1 of 1: LL-diaminopimelate aminotransferase (EC 2.6.1.83). Genes: dapL (Spith_1834, G0GCM7)
  (2S,6S)-2,6-diaminopimelate + 2-oxoglutarate = (S)-2,3,4,5-tetrahydrodipicolinate + L-glutamate + H2O + H(+) [RHEA:23988]
